Ethanolamine degradation in Shewanella polaris

Class: Amine and polyamine degradation. Proteins placed by automatic annotation (unreviewed entries).

Member: ethanolamine ammonia-lyase (EC 4.3.1.7). Genes: eutB (FH971_09585, A0A4Y5YEU8), eutC (FH971_09580, A0A4Y5YF86)
  ethanolamine = acetaldehyde + NH4(+) [RHEA:15313]
